Nucleotide metabolism > pyrimidines > de novo biosynthesis > CTP synthetase
Micromonas commoda, MapMan bin assignment (PLAZA 5.0)

Identifier: 6.2.1.6
Parent bin: Nucleotide metabolism > pyrimidines > de novo biosynthesis

Genes assigned to this bin (1):
- MCO01G579
